A KEGG organism pathway
Organism: Cricetulus griseus (Chinese hamster) (Eukaryotes > Animals > Mammals > Rodents)
Genes are placed on KEGG's reference pathway by orthology. The organism may not use every step.

[Interactions and regulation (reference wiring, genes placed by orthology)]
  D-Fructose activates Pik3r1 group (Pik3r1, Pik3r2, Pik3ca, Pik3cb, Pik3cd, 100774067 [PIK3R1_2_3]).
  Pik3r1 group activates Phosphatidylinositol-3,4,5-trisphosphate.
  Phosphatidylinositol-3,4,5-trisphosphate activates Akt3/Akt2/Akt1.
  Akt3/Akt2/Akt1 indirectly activates Slc2a5.
  The complex of Tas1r2 + Tas1r3 activates Gnat3.
  Gnat3 activates Plcb1 group (Plcb1, Plcb3, Plcb2, Plcb4).
  Plcb1 group activates Diacylglycerol.
  Diacylglycerol activates Prkcb.
  Prkcb indirectly activates Slc2a2.

[Genes]
  Hk1 (100765413): hexokinase-1 [K00844; EC 2.7.1.1]
  Hkdc1 (100765703): hexokinase HKDC1 [K00844; EC 2.7.1.1]
  Hk3 (100765901): hexokinase-3 [K00844; EC 2.7.1.1]
  Hk2 (100772205): hexokinase-2 [K00844; EC 2.7.1.1]
  Pik3ca (100689251): phosphatidylinositol 4,5-bisphosphate 3-kinase catalytic subunit alpha isoform isoform X1 [K00922; EC 2.7.1.153]
  Pik3cb (100689252): phosphatidylinositol 4,5-bisphosphate 3-kinase catalytic subunit beta isoform isoform X2 [K00922; EC 2.7.1.153]
  Pik3cd (100769225): phosphatidylinositol 4,5-bisphosphate 3-kinase catalytic subunit delta isoform isoform X2 [K00922; EC 2.7.1.153]
  G6pc3 (100753219): glucose-6-phosphatase 3 [K01084; EC 3.1.3.9]
  G6pc2 (100762184): glucose-6-phosphatase 2 isoform X1 [K01084; EC 3.1.3.9]
  G6pc1 (100763214): glucose-6-phosphatase [K01084; EC 3.1.3.9]
  100766318: pancreatic alpha-amylase isoform X3 [K01176; EC 3.2.1.1]
  100767001: pancreatic alpha-amylase [K01176; EC 3.2.1.1]
  Si (100773620): sucrase-isomaltase, intestinal isoform X2 [K01203; EC 3.2.1.48, 3.2.1.10]
  Lct (100766856): lactase-phlorizin hydrolase isoform X1 [K01229; EC 3.2.1.108, 3.2.1.62]
  Fxyd2 (100771061): sodium/potassium-transporting ATPase subunit gamma [K01538]
  Atp1a3 (100758209): LOW QUALITY PROTEIN: sodium/potassium-transporting ATPase subunit alpha-3 isoform X2 [K01539; EC 7.2.2.13]
  Atp1a4 (100763191): sodium/potassium-transporting ATPase subunit alpha-4 [K01539; EC 7.2.2.13]
  Atp1a2 (100763478): sodium/potassium-transporting ATPase subunit alpha-2 [K01539; EC 7.2.2.13]
  Atp1a1 (100771378): sodium/potassium-transporting ATPase subunit alpha-1 isoform X2 [K01539; EC 7.2.2.13]
  Atp1b2 (100757379): sodium/potassium-transporting ATPase subunit beta-2 isoform X2 [K01540]
  Atp1b1 (100760718): sodium/potassium-transporting ATPase subunit beta-1 [K01540]
  Atp1b4 (100762833): protein ATP1B4 isoform X3 [K01540]
  Atp1b3 (100765669): sodium/potassium-transporting ATPase subunit beta-3 isoform X2 [K01540]
  Pik3r1 (100750761): phosphatidylinositol 3-kinase regulatory subunit alpha isoform X1 [K02649]
  Pik3r2 (100771181): phosphatidylinositol 3-kinase regulatory subunit beta isoform X2 [K02649]
  100774067: phosphatidylinositol 3-kinase regulatory subunit gamma isoform X1 [K02649]
  Akt3 (100752454): RAC-gamma serine/threonine-protein kinase [K04456; EC 2.7.11.1]
  Akt2 (100768351): RAC-beta serine/threonine-protein kinase isoform X2 [K04456; EC 2.7.11.1]
  Akt1 (100769460): RAC-alpha serine/threonine-protein kinase isoform X2 [K04456; EC 2.7.11.1]
  Tas1r2 (100763814): taste receptor type 1 member 2 [K04625]
  Tas1r3 (100770003): LOW QUALITY PROTEIN: taste receptor type 1 member 3 [K04626]
  Cacna1d (100772497): voltage-dependent L-type calcium channel subunit alpha-1D isoform X1 [K04851]
  Plcb1 (100751979): 1-phosphatidylinositol 4,5-bisphosphate phosphodiesterase beta-1 isoform X2 [K05858; EC 3.1.4.11]
  Plcb3 (100760134): 1-phosphatidylinositol 4,5-bisphosphate phosphodiesterase beta-3 isoform X2 [K05858; EC 3.1.4.11]
  Plcb2 (100760731): 1-phosphatidylinositol 4,5-bisphosphate phosphodiesterase beta-2 [K05858; EC 3.1.4.11]
  Plcb4 (100770957): 1-phosphatidylinositol 4,5-bisphosphate phosphodiesterase beta-4 isoform X1 [K05858; EC 3.1.4.11]
  Slc2a2 (100750908): solute carrier family 2, facilitated glucose transporter member 2 isoform X2 [K07593]
  Slc2a5 (100756706): solute carrier family 2, facilitated glucose transporter member 5 isoform X2 [K08143]
  Slc37a4 (100758396): glucose-6-phosphate exchanger SLC37A4 isoform X1 [K08171]
  Mgam (100769016): maltase-glucoamylase, intestinal isoform X2 [K12047; EC 3.2.1.20, 3.2.1.3]
  Mgam2 (118239532): putative maltase-glucoamylase-like protein FLJ16351 isoform X2 [K12047; EC 3.2.1.20, 3.2.1.3]
  Slc5a1 (100767281): sodium/glucose cotransporter 1 isoform X1 [K14158]
  100769991: sodium/glucose cotransporter 1 [K14158]
  Prkcb (100760922): protein kinase C beta type isoform X2 [K19662; EC 2.7.11.13]
  Gnat3 (100764767): guanine nucleotide-binding protein G(t) subunit alpha-3 isoform X2 [K19729]

Name of this pathway: Carbohydrate digestion and absorption - Cricetulus griseus (Chinese hamster)
KEGG pathway cge04973
Class: Organismal Systems > Digestive system

Dietary carbohydrate in humans and omnivorous animals is a major nutrient. The carbohydrates that we ingest vary from the lactose in milk to complex carbohydrates. These carbohydrates are digested to monosaccharides, mostly glucose, galactose and fructose, prior to absorption in the small intestine. Glucose and galactose are initially transported into the enterocyte by SGLT1 located in the apical brush border membrane and then exit through the basolateral membrane by either GLUT2 or exocytosis. In a new model of intestinal glucose absorption, transport by SGLT1 induces rapid insertion and activation of GLUT2 in the brush border membrane by a PKC betaII-dependent mechanism. Moreover, trafficking of apical GLUT2 is rapidly up-regulated by glucose and artificial sweeteners, which act through T1R2 + T1R3/alpha-gustducin to activate PLC-beta2 and PKC-beta II. Fructose is transported separately by the brush border GLUT5 and then released out of the enterocyte into the blood by GLUT2.
